Branched-chain amino acid metabolism in Fragaria vesca

Organism: Fragaria vesca. PlantSEED functional roles with their genes and reactions; genes were assigned by protein similarity to curated Arabidopsis enzymes.

Methionine gamma-lyase (EC 4.4.1.11)
  genes: mrna30080.1-v1.0-hybrid, mrna14466.1-v1.0-hybrid
  H2O + L-Methionine <=> NH3 + 2-Oxobutyrate + MTTL
Acetolactate synthase large subunit (EC 2.2.1.6)
  genes: mrna09201.1-v1.0-hybrid
  2 Pyruvate + H+ => CO2 + (S)-2-Acetolactate
  Pyruvate + H+ + 2-Oxobutyrate => CO2 + 2-Aceto-2-hydroxybutanoate
Acetolactate synthase small subunit (EC 2.2.1.6)
  genes: mrna10139.1-v1.0-hybrid, mrna20244.1-v1.0-hybrid, mrna29713.1-v1.0-hybrid
  2 Pyruvate + H+ => CO2 + (S)-2-Acetolactate
  Pyruvate + H+ + 2-Oxobutyrate => CO2 + 2-Aceto-2-hydroxybutanoate
Ketol-acid reductoisomerase (EC 1.1.1.86)
  genes: mrna17827.1-v1.0-hybrid
  NADPH + H+ + 2-Aceto-2-hydroxybutanoate <=> NADP + 2,3-Dihydroxy-3-methylvalerate
  NADP + DIOH-ISOVALERATE <=> NADPH + H+ + (S)-2-Acetolactate
Dihydroxy-acid dehydratase (EC 4.2.1.9)
  genes: mrna21485.1-v1.0-hybrid
  DIOH-ISOVALERATE => H2O + 3-Methyl-2-oxobutanoate
  2,3-Dihydroxy-3-methylvalerate => H2O + 3MOP
Branched-chain alpha-keto acid dehydrogenase, E1 component, beta subunit (EC 1.2.4.4)
  genes: mrna01592.1-v1.0-hybrid
  NAD + CoA + 4MOP <=> NADH + CO2 + Isovaleryl-CoA
  NAD + CoA + 3MOP <=> NADH + CO2 + 2-Methylbutyryl-CoA
  NAD + CoA + 3-Methyl-2-oxobutanoate <=> NADH + CO2 + Isobutyryl-CoA
Dihydrolipoamide dehydrogenase of branched-chain alpha-keto acid dehydrogenase (EC 1.8.1.4)
  genes: mrna05005.1-v1.0-hybrid
  NAD + CoA + 4MOP <=> NADH + CO2 + Isovaleryl-CoA
  NAD + CoA + 3MOP <=> NADH + CO2 + 2-Methylbutyryl-CoA
  NAD + CoA + 3-Methyl-2-oxobutanoate <=> NADH + CO2 + Isobutyryl-CoA
Threonine dehydratase biosynthetic (EC 4.3.1.19)
  genes: mrna30080.1-v1.0-hybrid, mrna14466.1-v1.0-hybrid
  L-Threonine => NH3 + 2-Oxobutyrate
Branched-chain amino acid aminotransferase (EC 2.6.1.42)
  genes: mrna05582.1-v1.0-hybrid, mrna02645.1-v1.0-hybrid, mrna24717.1-v1.0-hybrid, mrna02644.1-v1.0-hybrid, mrna01730.1-v1.0-hybrid, mrna24714.1-v1.0-hybrid
  2-Oxoglutarate + L-Valine <=> L-Glutamate + 3-Methyl-2-oxobutanoate
  2-Oxoglutarate + L-Isoleucine <=> L-Glutamate + 3MOP
  2-Oxoglutarate + L-Leucine <=> L-Glutamate + 4MOP
2-isopropylmalate synthase (EC 2.3.3.13)
  genes: mrna20258.1-v1.0-hybrid, mrna20236.1-v1.0-hybrid, mrna20251.1-v1.0-hybrid, mrna20259.1-v1.0-hybrid
  CoA + H+ + 2-Isopropylmalate <=> H2O + Acetyl-CoA + 3-Methyl-2-oxobutanoate
3-isopropylmalate dehydratase large subunit (EC 4.2.1.33)
  genes: mrna27894.1-v1.0-hybrid, mrna27892.1-v1.0-hybrid, mrna01804.1-v1.0-hybrid, mrna27893.1-v1.0-hybrid
  3-Isopropylmalate <=> H2O + 2-Isopropylmaleate
  2-Isopropylmalate <=> H2O + 2-Isopropylmaleate
3-isopropylmalate dehydratase small subunit (EC 4.2.1.33)
  genes: mrna08900.1-v1.0-hybrid
  3-Isopropylmalate <=> H2O + 2-Isopropylmaleate
  2-Isopropylmalate <=> H2O + 2-Isopropylmaleate
3-isopropylmalate dehydrogenase (EC 1.1.1.85)
  genes: mrna18580.1-v1.0-hybrid, mrna22739.1-v1.0-hybrid
  NAD + 3-Isopropylmalate <=> NADH + H+ + 2-isopropyl-3-oxosuccinate

Class: Amino acids

MetaCyc pathways covered: L-isoleucine biosynthesis I (from threonine); L-leucine biosynthesis; L-valine biosynthesis